FAD biosynthesis in Algoriphagus zhangzhouensis

Class: Cofactor biosynthesis. Proteins placed by automatic annotation (unreviewed entries).

Sub-pathway: FAD from FMN
Step 1 of 1: FAD synthase (EC 2.7.7.2); riboflavin kinase (EC 2.7.1.26). Genes: SAMN04488108_0588 (A0A1M7Z658)
  FMN + ATP + H(+) = FAD + diphosphate [RHEA:17237]
  riboflavin + ATP = FMN + ADP + H(+) [RHEA:14357]
